Alanine, aspartate and glutamate metabolism in unclassified Christensenellaceae-Catabacteriaceae (metagenomic species pangenome msp_0553)
Subsystem of Gut microbiome atlas model msp_0553, a genome-scale metabolic model of unclassified Christensenellaceae-Catabacteriaceae (metagenomic species pangenome msp_0553). It holds 12 reactions.
The model file names no subsystems; reactions are grouped by the subsystem or pathway that their identifiers have in BiGG, VMH, KEGG or MetaCyc, so a group may be only a fragment of its pathway.

1. L-Glutamate:NADP+ oxidoreductase (deaminating), EC 1.4.1.3, 1.4.1.4
   NADPH + NH3 + 2-Oxoglutarate + H+ => H2O + NADP + L-Glutamate  (cytosol)

2. L-Glutamate:ammonia ligase (ADP-forming), EC 6.3.1.2
   ATP + NH3 + L-Glutamate => ADP + Phosphate + L-Glutamine + H+  (cytosol)

3. L-Glutamate:NADP+ oxidoreductase (transaminating), EC 1.4.1.13
   NADPH + 2-Oxoglutarate + L-Glutamine + H+ => NADP + 2 L-Glutamate  (cytosol)

4. L-Aspartate:2-oxoglutarate aminotransferase, EC 2.6.1.1
   2-Oxoglutarate + L-Aspartate <=> L-Glutamate + Oxaloacetate  (cytosol)

5. 4-Aminobutanoate:2-oxoglutarate aminotransferase, EC 2.6.1.19
   2-Oxoglutarate + GABA <=> L-Glutamate + 4-Oxobutanoate  (cytosol)

6. L-Glutamine amidohydrolase, EC 3.5.1.2, 3.5.1.38, 6.3.5.5
   H2O + L-Glutamine => NH3 + L-Glutamate  (cytosol)

7. L-aspartate:L-glutamine amido-ligase (AMP-forming), EC 6.3.5.4
   H2O + ATP + L-Aspartate + L-Glutamine => PPi + AMP + L-Glutamate + L-Asparagine  (cytosol)

8. L-Glutamine:D-fructose-6-phosphate aminotransferase (hexose, EC 2.6.1.16
   L-Glutamine + D-fructose-6-phosphate => L-Glutamate + D-Glucosamine phosphate  (cytosol)

9. L-Aspartic acid:oxygen oxidoreductase (deaminating), EC 1.4.3.2, 1.4.3.16
   H2O + O2 + L-Aspartate => NH3 + H2O2 + Oxaloacetate  (cytosol)

10. L-Aspartate:ammonia ligase (AMP-forming), EC 6.3.1.1
   ATP + NH3 + L-Aspartate => PPi + AMP + L-Asparagine  (cytosol)

11. L-Aspartate ammonia-lyase, EC 3.5.1.38, 4.3.1.1
   L-Aspartate => NH3 + Fumarate  (cytosol)

12. N-(L-Argininosuccinate) arginie-lyase, EC 4.3.2.1
   L-Argininosuccinate => L-Arginine + Fumarate  (cytosol)